Organism: Trichophyton soudanense CBS 452.61. Proteins placed by automatic annotation (unreviewed entries).

Sub-pathway: L-glutamate from 2-oxoglutarate and L-glutamine (NAD(+) route)
Step 1 of 1: glutamate synthase (NADH) (EC 1.4.1.14). Genes: H105_01741 (A0A022Y225)
  2 L-glutamate + NAD(+) = L-glutamine + 2-oxoglutarate + NADH + H(+) [RHEA:13753]

Pathway: L-glutamate biosynthesis via GLT pathway (amino-acid biosynthesis) in Trichophyton soudanense CBS 452.61.
